Chlorocyclohexane and chlorobenzene degradation - Pseudobacillus badius
KEGG pathway bbad00361
Organism: Pseudobacillus badius (Prokaryotes > Bacteria > Bacilli > Pseudobacillus)
Derived from the reference map by orthology, which does not show that the pathway is active here.
Class: Metabolism > Xenobiotics biodegradation and metabolism

Reactions:
* 4-Chlorocatechol => 3-Chloro-cis,cis-muconate. 4-Chlorocatechol + Oxygen <=> 3-Chloro-cis,cis-muconate (R04258, EC 1.13.11.1). Catalysed by catechol 1,2-dioxygenase: K7T73_04815.
* 3-Chloro-cis,cis-muconate => Protoanemonin. 3-Chloro-cis,cis-muconate <=> Protoanemonin + Hydrochloric acid + CO2 (R05390, EC 5.5.1.1). Catalysed by muconate cycloisomerase: K7T73_04840.
* Tetrachlorocatechol => Tetrachloro-cis,cis-muconate. Tetrachlorocatechol + Oxygen <=> Tetrachloro-cis,cis-muconate (R09134, EC 1.13.11.1). Catalysed by catechol 1,2-dioxygenase: K7T73_04815.
